# D-Amino acid metabolism - Methylocystis sp. MJC1
KEGG pathway memc00470
Organism: Methylocystis sp. MJC1 (Prokaryotes > Bacteria > Alphaproteobacteria > Methylocystis)
Projected from a reference pathway through KEGG orthologs, so not all of it need apply to this organism.
Only part of this genome's gene assignments is listed here.
Class: Metabolism > Metabolism of other amino acids

Reactions
- L-Alanine <=> D-Alanine (R00401, EC 5.1.1.1). Catalysed by alanine racemase: alr (OGR47_08855).
- D-Alanine => D-Alanyl-D-alanine. ATP + 2 D-Alanine <=> ADP + Orthophosphate + D-Alanyl-D-alanine (R01150, EC 6.3.2.4). Catalysed by D-alanine-D-alanine ligase: OGR47_13170.
- D-Glutamine => D-Glutamate. D-Glutamine + H2O <=> D-Glutamate + Ammonia (R01579, EC 3.5.1.2). Catalysed by phosphoribosylformylglycinamidine synthase subunit PurQ / glutaminase: purQ (OGR47_06075).
- D-Glutamate => UDP-N-acetylmuramoyl-L-alanyl-D-glutamate. ATP + UDP-N-acetylmuramoyl-L-alanine + D-Glutamate <=> ADP + Orthophosphate + UDP-N-acetylmuramoyl-L-alanyl-D-glutamate (R02783, EC 6.3.2.9). Catalysed by UDP-N-acetylmuramoylalanine--D-glutamate ligase: murD (OGR47_13200).
- N-Acetyl-D-glutamate <=> N-Acetyl-L-glutamate (R13097, EC 5.1.1.25). Catalysed by L-Ala-D/L-Glu epimerase / N-acetyl-D-glutamate racemase: OGR47_02070.
- L-Glutamate <=> D-Glutamate (R00260, EC 5.1.1.3). Catalysed by glutamate racemase: murI (OGR47_02170).
- LL-2,6-Diaminoheptanedioate <=> meso-2,6-Diaminoheptanedioate (R02735, EC 5.1.1.7). Catalysed by diaminopimelate epimerase: dapF (OGR47_04910).
- meso-2,6-Diaminoheptanedioate => L-Lysine. meso-2,6-Diaminoheptanedioate <=> L-Lysine + CO2 (R00451, EC 4.1.1.20). Catalysed by diaminopimelate decarboxylase: lysA (OGR47_17910).
